Pathway: Valine, leucine and isoleucine biosynthesis - Streptomyces cyclosori cg36
KEGG pathway aliq00290
Organism: Streptomyces cyclosori cg36
Projected from a reference pathway through KEGG orthologs, so not all of it need apply to this organism.
Only part of this genome's gene assignments is listed here.
Class: Metabolism > Amino acid metabolism

## Reactions
* Pyruvate => (S)-2-Acetolactate. (S)-2-Acetolactate + CO2 <=> 2 Pyruvate (R00226, EC 2.2.1.6). Catalysed by acetolactate synthase I/III small subunit: ilvN (AB5J87_10690).
* 2-Oxobutanoate => (S)-2-Aceto-2-hydroxybutanoate. Pyruvate + 2-Oxobutanoate <=> (S)-2-Aceto-2-hydroxybutanoate + CO2 (R08648, EC 2.2.1.6). Catalysed by acetolactate synthase I/III small subunit: ilvN.

## Modules complete in this genome
* Isoleucine biosynthesis, threonine => 2-oxobutanoate => isoleucine (M00570)
